MapMan bin: Solute transport > primary active transport > ABC superfamily > ABC2 family > subfamily ABCG transporter
Species: Triticum dicoccoides
Database: MapMan bin assignment (PLAZA 5.0)
Identifier: 24.1.3.2.2
Parent bin: Solute transport > primary active transport > ABC superfamily > ABC2 family

Genes assigned to this bin (101):
TRIDC4BG055630 TRIDC4AG047610 TRIDC5AG026220 LOC119331963 TRIDC7AG066770 LOC119330989 LOC119276241 LOC119299803 TRIDC3BG057600 TRIDC7AG047800 LOC119362455 TRIDC3AG051030 TRIDC7AG008210 TRIDC7AG012410 TRIDC4BG063490 LOC119361945 LOC119329513 LOC119274366 TRIDC1AG036300 TRIDC1BG030270 LOC119268383 TRIDC4BG055540 TRIDC4BG014780 TRIDC5AG026200 TRIDC5BG027270
TRIDC7BG026390 TRIDC2BG018930 TRIDC2AG015710 LOC119298819 LOC119331158 TRIDC5BG027300 LOC119352913 TRIDC4BG036050 LOC119330051 LOC119268967 TRIDC7AG035150 TRIDC4AG050070 LOC119276808 TRIDC7BG000030 TRIDC4AG035230 LOC119268853 LOC119284714 TRIDC7BG060560 TRIDC7AG078330 TRIDC6AG058330 LOC119353313 LOC119324804 LOC119337063 TRIDC5BG068440 LOC119267764
LOC119273067 LOC119266749 TRIDC2AG054180 LOC119328865 LOC119268350 TRIDC5BG083240 LOC119287927 LOC119276272 LOC119366536 TRIDC1BG041420 TRIDC5AG071720 LOC119316581 LOC119270148 TRIDC1AG006620 LOC119276242 TRIDC6BG069000 TRIDC5BG027280 LOC119336823 LOC119308858 TRIDC7BG060550 LOC119330676 TRIDC4AG053050 TRIDC3BG076420 TRIDC7BG044040 LOC119319140
LOC119301318 TRIDC7BG039680 TRIDC5BG084230 LOC119281503 TRIDC5BG077270 TRIDC2BG056850 TRIDC7AG022930 TRIDC4BG036080 TRIDC4BG008580 LOC119338418 TRIDC7BG047100 TRIDC7BG045390 LOC119283752 LOC119285330 TRIDC6AG019170 TRIDC6BG025170 LOC119280073 LOC119266706 LOC119268348 LOC119338572 TRIDC1AG018320 LOC119291456 LOC119267337 TRIDC5AG063880 TRIDC7BG000580
LOC119275207
